Pyrimidine salvage in Aliiroseovarius crassostreae S044

Genome GCF_025137635.1 (Alphaproteobacteria); 7 of 11 orthologous groups present.

- Cdd, Cytidine deaminase (COG0295; EC 3.5.4.5): K3J57_RS03665 (WP_259794077.1, 130 aa)
  (1) cytidine + H2O + H(+) = uridine + NH4(+). (2) 2'-deoxycytidine + H2O + H(+) = 2'-deoxyuridine + NH4(+)
- SsnA, Cytosine deaminase (COG0402; EC 3.5.4.1): K3J57_RS01980 (WP_259793668.1, 447 aa), K3J57_RS01985 (WP_259796861.1, 427 aa), K3J57_RS14575 (WP_259792791.1, 454 aa)
  cytosine + H2O + H(+) = uracil + NH4(+)
- Upp, Uracil phosphoribosyltransferase (COG0035; EC 2.4.2.9): K3J57_RS03680 (WP_055188826.1, 210 aa)
  UMP + diphosphate = 5-phospho-alpha-D-ribose 1-diphosphate + uracil
- DeoA, Thymidine phosphorylase (COG0213; EC 2.4.2.4): K3J57_RS12430 (WP_259796131.1, 436 aa)
  thymidine + phosphate = 2-deoxy-alpha-D-ribose 1-phosphate + thymine
- NrdA, Ribonucleotide reductase alpha subunit (COG0209; EC 1.17.4.1): K3J57_RS07510 (WP_259797704.1, 1235 aa), K3J57_RS10455 (WP_259795744.1, 751 aa)
  a 2'-deoxyribonucleoside 5'-diphosphate + [thioredoxin]-disulfide + H2O = a ribonucleoside 5'-diphosphate + [thioredoxin]-dithiol
- Tdk, Thymidine kinase (COG1435; EC 2.7.1.21): K3J57_RS01625 (WP_259796800.1, 196 aa)
  thymidine + ATP = dTMP + ADP + H(+)
- URH1, Pyrimidine-specific ribonucleoside hydrolase (COG1957; EC 3.2.2.8): K3J57_RS04610 (WP_259797299.1, 312 aa)
  a pyrimidine ribonucleoside + H2O = a pyrimidine nucleobase + D-ribose
Not found in this genome: PyrR (COG2065), Udk (COG0572), NrdB (COG0208), Udp (COG2820)
